# Vesicle trafficking > exocytic trafficking > Exocyst complex > component EXO70

Organism: Eragrostis curvula
Source: MapMan bin assignment (PLAZA 5.0)

Genes assigned to this bin (27):
EJB05_02362, EJB05_02397, EJB05_17908, EJB05_17915, EJB05_17917, EJB05_18054, EJB05_18606, EJB05_18623, EJB05_21580, EJB05_25262, EJB05_28554, EJB05_29354, EJB05_29368, EJB05_37379, EJB05_37404, EJB05_40263, EJB05_40264, EJB05_41129, EJB05_43191, EJB05_43941, EJB05_45410, EJB05_48077, EJB05_48272, EJB05_49992, EJB05_50794,
EJB05_52980, EJB05_56262

Identifier: 22.5.1.1
Parent bin: Vesicle trafficking > exocytic trafficking > Exocyst complex
